Organism: Durio zibethinus. Proteins placed by automatic annotation (unreviewed entries).

Sub-pathway: glutaryl-CoA from L-lysine
Step 6 of 6: dihydrolipoyllysine-residue succinyltransferase (EC 2.3.1.61). Genes: LOC111275208 (A0A6P5WJK2), LOC111275661 (A0A6P5WN38), LOC111288844 (A0A6P5Y523), LOC111301590 (A0A6P5ZJN2), LOC111301589 (A0A6P5ZJX8)
  N(6)-[(R)-dihydrolipoyl]-L-lysyl-[protein] + succinyl-CoA = N(6)-[(R)-S(8)-succinyldihydrolipoyl]-L-lysyl-[protein] + CoA [RHEA:15213]

Not placed at a step:
Other members. Genes: LOC111285563 (A0A6P5XSI0), LOC111303021 (A0A6P5ZPC1)

Pathway: L-lysine degradation via saccharopine pathway (amino-acid degradation) in Durio zibethinus.
